Ligand: COL4A3
Organism: Gallus gallus

Receptors in cell-cell communication lists:
ADGRG6: listed by ConnectomeDB2025; inferred from the human pair; PMID 25118328
CD47: listed by ConnectomeDB2025; inferred from the human pair; PMID 10493512
DDR1: listed by ConnectomeDB2025; inferred from the human pair; PMID 9659900
DDR2: listed by ConnectomeDB2025; inferred from the human pair; PMID 9659900
ITGA2: listed by ConnectomeDB2025; inferred from the human pair; PMID 10381815, 12123670
ITGA5: listed by ConnectomeDB2025; inferred from the human pair; PMID 12682293
ITGAV (Integrin alpha-V): listed by ConnectomeDB2025; inferred from the human pair; PMID 12842087, 14610079
ITGB1 (Integrin beta-1): listed by ConnectomeDB2025; inferred from the human pair; PMID 10381815, 12682293
ITGB3: listed by ConnectomeDB2025; inferred from the human pair; PMID 10493512, 14610079
ITGB5: listed by ConnectomeDB2025; inferred from the human pair; PMID 14610079